Organism: Selaginella moellendorffii
Source: MapMan bin assignment (PLAZA 5.0)

Genes assigned to this bin (1):
- SMO358G0615

MapMan bin: Cell cycle organisation > DNA replication > elongation > DNA-tracking platform > PCNA sliding clamp loader complex > component RFC1
Identifier: 13.2.3.4.2.1
Parent bin: Cell cycle organisation > DNA replication > elongation > DNA-tracking platform > PCNA sliding clamp loader complex
